# beta-Alanine metabolism - Chryseobacterium taihuense
KEGG pathway ctai00410
Organism: Chryseobacterium taihuense (Prokaryotes > Bacteria > Bacteroidota > Chryseobacterium)
The steps and any description are KEGG's general ones. This genome's genes are matched to them by orthology.
Only part of this genome's gene assignments is listed here.
Class: Metabolism > Metabolism of other amino acids

[Reactions]
  beta-Alanine => Pantothenate. ATP + (R)-Pantoate + beta-Alanine <=> AMP + Diphosphate + Pantothenate (R02473, EC 6.3.2.1). Catalysed by pantoate--beta-alanine ligase: panC (NCTC12078_01428).
  L-Aspartate => beta-Alanine. L-Aspartate <=> beta-Alanine + CO2 (R00489, EC 4.1.1.11). Catalysed by aspartate 1-decarboxylase: panD (NCTC12078_01379).
  3-Aminopropanal => beta-Alanine. 3-Aminopropanal + NAD+ + H2O <=> beta-Alanine + NADH + H+ (R00904, EC 1.2.1.3). Catalysed by aldehyde dehydrogenase (NAD+): calB (NCTC12078_00245).
  4-Aminobutyraldehyde => 4-Aminobutanoate. 4-Aminobutyraldehyde + NAD+ + H2O <=> 4-Aminobutanoate + NADH + H+ (R02549, EC 1.2.1.3). Catalysed by aldehyde dehydrogenase (NAD+): calB.
